Solute transport > carrier-mediated transport > APC superfamily > SulP family > sulfate transporter (SULTR)
Carica papaya, MapMan bin assignment (PLAZA 5.0)

Identifier: 24.2.3.1.1
Parent bin: Solute transport > carrier-mediated transport > APC superfamily > SulP family

Genes assigned to this bin (10):
- Cpa.g.sc1.331
- Cpa.g.sc1395.1
- Cpa.g.sc155.30
- Cpa.g.sc20.224
- Cpa.g.sc23.119
- Cpa.g.sc52.108
- Cpa.g.sc583.2
- Cpa.g.sc65.154
- Cpa.g.sc66.93
- Cpa.g.sc66.96
